RIGI
Organism: Homo sapiens
Evidence: text mining, prediction, high-throughput screens or automatic expansion of pathway diagrams; not curated as such by hand
Identifier: O95786
Protein name: Antiviral innate immune response receptor RIG-I

Text-mined or predicted regulation:
IRF2 (Interferon regulatory factor 2) induces transcription of RIGI [ExTRI; PMID 20034464]
TP53 (Cellular tumor antigen p53) induces transcription of RIGI [ExTRI; PMID 22616991]
Transcription factors without a cited paper, each regulates transcription of RIGI: CEBPA, CTCF, E2F1, ETS1, FOS, FOXA1, GATA2, GATA3, HNF4A, SOX2 [PAZAR, DoRothEA confidence D]; STAT1 [ARACNe-GTEx, ENCODE-proximal, PAZAR, DoRothEA confidence D]; STAT2 [ARACNe-GTEx, ENCODE-proximal, ReMap, DoRothEA confidence C]; TFAP2C [ENCODE-proximal, PAZAR, DoRothEA confidence D]
Phosphorylation at Ser8 by PRKCB [REACH; PMID 25023063]
Phosphorylation at Thr170 by PRKCB [REACH; PMID 25023063]